Pyridoxal 5'-phosphate salvage in Bradyrhizobium commune

Class: Cofactor metabolism. Proteins placed by automatic annotation (unreviewed entries).

Sub-pathway: pyridoxal 5'-phosphate from pyridoxine 5'-phosphate
Step 1 of 1: pyridoxal 5'-phosphate synthase (EC 1.4.3.5). Genes: pdxH (IC761_26130, A0A7S9D2I1)
  pyridoxine 5'-phosphate + O2 = pyridoxal 5'-phosphate + H2O2 [RHEA:15149]
  pyridoxamine 5'-phosphate + O2 + H2O = pyridoxal 5'-phosphate + H2O2 + NH4(+) [RHEA:15817]
